MapMan bin: DNA damage response > homologous recombination repair (HR) > Smc5-Smc6 complex > NSE1-NSE3-NSE4 subcomplex > Kleisin-like bridging component NSE4
Species: Prasinoderma coloniale
Database: MapMan bin assignment (PLAZA 5.0)
Identifier: 14.3.6.2.1
Parent bin: DNA damage response > homologous recombination repair (HR) > Smc5-Smc6 complex > NSE1-NSE3-NSE4 subcomplex

Genes assigned to this bin (1):
- PRCOL_00006383
